Phosphatidylethanolamine biosynthesis in Cryptococcus neoformans H99

Class: Phospholipid metabolism. Proteins placed by automatic annotation (unreviewed entries).

Sub-pathway: phosphatidylethanolamine from CDP-diacylglycerol
Step 1 of 2: CDP-diacylglycerol--serine O-phosphatidyltransferase (EC 2.7.8.8). Genes: CNAG_01469 (J9VW82)
  a CDP-1,2-diacyl-sn-glycerol + L-serine = a 1,2-diacyl-sn-glycero-3-phospho-L-serine + CMP + H(+) [RHEA:16913]
Step 2 of 2: phosphatidylserine decarboxylase (EC 4.1.1.65). Genes: PSD1 (CNAG_03331, J9VQ11), PSD2 (CNAG_04792, J9VXV1)
  a 1,2-diacyl-sn-glycero-3-phospho-L-serine + H(+) = a 1,2-diacyl-sn-glycero-3-phosphoethanolamine + CO2 [RHEA:20828]
